Caffeine in neurons
Rattus norvegicus pathway, WikiPathways WP5602
This pathway was inferred from Homo sapiens pathway WP5602.gpml (WP5602_r141493) with a 100.0% conversion rate.
Classified as: caffeine metabolic pathway; caffeine drug pathway; central nervous system neuron; neuron

Caffeine acts as a competitive antagonist at adenosine receptors -- particularly the A₁ and A₂A subtypes -- thereby promoting wakefulness and modifying the activity of key neurotransmitters, including dopamine, epinephrine, norepinephrine, and serotonin, within the central nervous system.  Inspired by Figure 1 in Kumar and Lipshultz, 2019.

Interactions (the order is not curated; it follows the arrows of the diagram):
1. Adenosine binds (Adra1a, Adra1b, Adra1d)
2. (Adra1a, Adra1b, Adra1d) stimulates Sleep
3. (Adra1a, Adra1b, Adra1d) inhibits (Arousal, GABA, Neurotransmitter release, Signal transmission)
4. Caffeine binds (Adra1a, Adra1b, Adra1d)
5. (Adra1a, Adra1b, Adra1d) inhibits Sleep
6. (Adra1a, Adra1b, Adra1d) stimulates (Arousal, GABA, Neurotransmitter release, Signal transmission)
7. Adenosine binds Adora2a
8. Adora2a stimulates Sleep
9. Adora2a inhibits (Arousal, GABA, Neurotransmitter release, Signal transmission)
10. Caffeine binds Adora2a
11. Adora2a inhibits Sleep
12. Adora2a stimulates (Arousal, GABA, Neurotransmitter release, Signal transmission)
13. Add caffeine leads to Add caffeine

Also drawn, without a connecting line: NT [vesicle]; NT

Genes and proteins (4): Adra1a, Adra1b, Adra1d, Adora2a

Metabolites: NT (CHEBI:25512), GABA (CHEBI:16865), Adenosine (CHEBI:16335), Caffeine (CHEBI:27732)

Linked pathways: Blood vessels; Neurons; Myocytes
Diagram labels: Mechanism of action of caffeine on:; Presynaptic neuron; A2A; Postsynaptic neuron
Notes on components:
- Adra1a: "A1" in source
- Adra1b: "A1" in source
- Adra1d: "A1" in source
- Adora2a: "A3" in source
References:
- Kumar VHS et al. (2019) Caffeine and Clinical Outcomes in Premature Neonates. Children (Basel). PMID 31653108